Guanine degradation in Sphingobium indicum BiD32

Class: Purine metabolism. Proteins placed by automatic annotation (unreviewed entries).

Sub-pathway: xanthine from guanine
Step 1 of 1: guanine deaminase (EC 3.5.4.3). Genes: EBBID32_7760 (N1MGT9)
  guanine + H2O + H(+) = xanthine + NH4(+) [RHEA:14665]
